IMP biosynthesis via de novo pathway in Idiomarina tyrosinivorans

Class: Purine metabolism. Proteins placed by automatic annotation (unreviewed entries).

Sub-pathway: IMP from 5-formamido-1-(5-phospho-D-ribosyl)imidazole-4-carboxamide
Step 1 of 1: IMP cyclohydrolase (EC 3.5.4.10); phosphoribosylaminoimidazolecarboxamide formyltransferase (EC 2.1.2.3). Genes: purH (CWI84_11450, A0A432ZF48)
  IMP + H2O = 5-formamido-1-(5-phospho-D-ribosyl)imidazole-4-carboxamide [RHEA:18445]
  (6R)-10-formyltetrahydrofolate + 5-amino-1-(5-phospho-beta-D-ribosyl)imidazole-4-carboxamide = 5-formamido-1-(5-phospho-D-ribosyl)imidazole-4-carboxamide + (6S)-5,6,7,8-tetrahydrofolate [RHEA:22192]

Sub-pathway: N(1)-(5-phospho-D-ribosyl)glycinamide from 5-phospho-alpha-D-ribose 1-diphosphate
Step 1 of 2: amidophosphoribosyltransferase (EC 2.4.2.14). Genes: purF (CWI84_08735, A0A432ZPD5)
  5-phospho-beta-D-ribosylamine + L-glutamate + diphosphate = 5-phospho-alpha-D-ribose 1-diphosphate + L-glutamine + H2O [RHEA:14905]
Step 2 of 2: phosphoribosylamine--glycine ligase (EC 6.3.4.13). Genes: purD (CWI84_11440, A0A432ZF88)
  5-phospho-beta-D-ribosylamine + glycine + ATP = N(1)-(5-phospho-beta-D-ribosyl)glycinamide + ADP + phosphate + H(+) [RHEA:17453]

Sub-pathway: N(2)-formyl-N(1)-(5-phospho-D-ribosyl)glycinamide from N(1)-(5-phospho-D-ribosyl)glycinamide (10-formyl THF route)
Step 1 of 1: phosphoribosylglycinamide formyltransferase 1 (EC 2.1.2.2). Genes: purN (CWI84_10285, A0A432ZM26)
  N(1)-(5-phospho-beta-D-ribosyl)glycinamide + (6R)-10-formyltetrahydrofolate = N(2)-formyl-N(1)-(5-phospho-beta-D-ribosyl)glycinamide + (6S)-5,6,7,8-tetrahydrofolate + H(+) [RHEA:15053]

Sub-pathway: 5-amino-1-(5-phospho-D-ribosyl)imidazole from N(2)-formyl-N(1)-(5-phospho-D-ribosyl)glycinamide
Step 1 of 2: phosphoribosylformylglycinamidine synthase (EC 6.3.5.3). Genes: purL (CWI84_06510, A0A432ZQV1)
  N(2)-formyl-N(1)-(5-phospho-beta-D-ribosyl)glycinamide + L-glutamine + ATP + H2O = 2-formamido-N(1)-(5-O-phospho-beta-D-ribosyl)acetamidine + L-glutamate + ADP + phosphate + H(+) [RHEA:17129]
Step 2 of 2: phosphoribosylformylglycinamidine cyclo-ligase (EC 6.3.3.1). Genes: purM (CWI84_10290, A0A432ZM32)
  2-formamido-N(1)-(5-O-phospho-beta-D-ribosyl)acetamidine + ATP = 5-amino-1-(5-phospho-beta-D-ribosyl)imidazole + ADP + phosphate + H(+) [RHEA:23032]

Sub-pathway: 5-amino-1-(5-phospho-D-ribosyl)imidazole-4-carboxylate from 5-amino-1-(5-phospho-D-ribosyl)imidazole (N5-CAIR route)
Step 1 of 2: 5-(carboxyamino)imidazole ribonucleotide synthase (EC 6.3.4.18). Genes: purK (CWI84_02850, A0A432ZTF0)
  5-amino-1-(5-phospho-beta-D-ribosyl)imidazole + hydrogencarbonate + ATP = 5-carboxyamino-1-(5-phospho-D-ribosyl)imidazole + ADP + phosphate + 2 H(+) [RHEA:19317]
Step 2 of 2: 5-(carboxyamino)imidazole ribonucleotide mutase (EC 5.4.99.18). Genes: purE (CWI84_02845, A0A432ZT01)
  5-carboxyamino-1-(5-phospho-D-ribosyl)imidazole + H(+) = 5-amino-1-(5-phospho-D-ribosyl)imidazole-4-carboxylate [RHEA:13193]

Sub-pathway: 5-amino-1-(5-phospho-D-ribosyl)imidazole-4-carboxamide from 5-amino-1-(5-phospho-D-ribosyl)imidazole-4-carboxylate
Step 1 of 2: phosphoribosylaminoimidazolesuccinocarboxamide synthase (EC 6.3.2.6). Genes: purC (CWI84_01505, A0A432ZUF0)
  5-amino-1-(5-phospho-D-ribosyl)imidazole-4-carboxylate + L-aspartate + ATP = (2S)-2-[5-amino-1-(5-phospho-beta-D-ribosyl)imidazole-4-carboxamido]succinate + ADP + phosphate + 2 H(+) [RHEA:22628]
Step 2 of 2: adenylosuccinate lyase (EC 4.3.2.2). Genes: CWI84_00800 (A0A432ZUJ5)
  (2S)-2-[5-amino-1-(5-phospho-beta-D-ribosyl)imidazole-4-carboxamido]succinate = 5-amino-1-(5-phospho-beta-D-ribosyl)imidazole-4-carboxamide + fumarate [RHEA:23920]
  N(6)-(1,2-dicarboxyethyl)-AMP = fumarate + AMP [RHEA:16853]
